Starch and sucrose metabolism - Pygoscelis adeliae (Adelie penguin)
KEGG pathway padl00500
Organism: Pygoscelis adeliae (Adelie penguin) (Eukaryotes > Animals > Birds > other Neoaves)
Derived from the reference map by orthology, which does not show that the pathway is active here.
Only part of this genome's gene assignments is listed here.
Class: Metabolism > Carbohydrate metabolism

[Glycogen biosynthesis, glucose-1P => glycogen/starch (module M00854, complete in this genome)]
1) D-Glucose 1-phosphate => UDP-glucose. UTP + D-Glucose 1-phosphate <=> Diphosphate + UDP-glucose (R00289, EC 2.7.7.9). Catalysed by UTP--glucose-1-phosphate uridylyltransferase: UGP2 (103919578).
2) UDP-glucose => Amylose. UDP-glucose + Amylose <=> UDP + Amylose (R00292, EC 2.4.1.11). Catalysed by glycogen synthase: GYS2 (103924326); glycogenin: GYG2 (103923047), GYG1 (103925284).
3) From the substrate of step 1: D-Glucose 1-phosphate => ADP-glucose. Reaction R00948.
4) ADP-glucose => Amylose. Reaction R02421.
5) Amylose <=> Starch (R02110, EC 2.4.1.18). Catalysed by 1,4-alpha-glucan branching enzyme: GBE1 (103920203).

[Glycogen degradation, glycogen => glucose-6P (module M00855, complete in this genome)]
1) Starch => D-Glucose 1-phosphate. Starch + Orthophosphate <=> Amylose + D-Glucose 1-phosphate (R02111, EC 2.4.1.1). Catalysed by glycogen phosphorylase: PYGL (103916016), PYGB (103923108); glycogen debranching enzyme: AGL (103925100).
2) D-Glucose 1-phosphate <=> D-Glucose 6-phosphate (R08639, EC 5.4.2.2). Catalysed by phosphoglucomutase: PGM1 (103913335).

[Further reactions]
- D-Glucose => D-Glucose 6-phosphate. ATP + D-Glucose <=> ADP + D-Glucose 6-phosphate (R00299, EC 2.7.1.1). Catalysed by hexokinase: HK1 (103918476), HKDC1 (103918477), HK3 (103918816), HK2 (103919658).
- D-Glucose 6-phosphate => D-Glucose. D-Glucose 6-phosphate + H2O <=> D-Glucose + Orthophosphate (R00303, EC 3.1.3.9). Catalysed by glucose-6-phosphatase: G6PC2 (103918154), G6PC1 (103919127).
- D-Glucose 6-phosphate <=> D-Fructose 6-phosphate (R00771, EC 5.3.1.9). Catalysed by glucose-6-phosphate isomerase: GPI (103913772).
- D-Glucose 1-phosphate => alpha-D-Glucose 1,6-bisphosphate. 3-Phospho-D-glyceroyl phosphate + D-Glucose 1-phosphate <=> 3-Phospho-D-glycerate + alpha-D-Glucose 1,6-bisphosphate (R01660, EC 2.7.1.106). Catalysed by glucose-1,6-bisphosphate synthase: PGM2L1 (103921123).
- Cellobiose => D-Glucose. Cellobiose + H2O <=> 2 D-Glucose (R00306, EC 3.2.1.21). Catalysed by beta-glucosidase: 103920495; beta-glucosidase: 103917013.
- Cellodextrin => Cellobiose + D-Glucose. Cellodextrin + (n-2) H2O <=> (n-2) D-Glucose + Cellobiose (R02887, EC 3.2.1.21). Catalysed by beta-glucosidase: 103920495; beta-glucosidase: 103917013.
- Starch => D-Glucose. Starch + H2O <=> D-Glucose + Starch (R01790, EC 3.2.1.3). Catalysed by maltase-glucoamylase: 103924874, SI (103925289).
- Starch <=> Dextrin + Maltose (R02112, EC 3.2.1.1). Catalysed by alpha-amylase: 103925087, 103925088.
- Maltose => D-Glucose. Maltose + H2O <=> 2 D-Glucose (R00028, EC 3.2.1.20). Catalysed by alpha-glucosidase: 103917273; maltase-glucoamylase: 103924874, SI; lysosomal alpha-glucosidase: 103913521; neutral alpha-glucosidase C: GANC (103912805).
- Dextrin => D-Glucose. Dextrin + H2O <=> D-Glucose + Dextrin (R01791, EC 3.2.1.3). Catalysed by maltase-glucoamylase: 103924874, SI.
- Maltodextrin => Maltose. Maltodextrin + H2O <=> Maltose (R11262, EC 3.2.1.1). Catalysed by alpha-amylase: 103925087, 103925088.
- UDP-glucose => D-Glucose 1-phosphate. UDP-glucose + H2O <=> UMP + D-Glucose 1-phosphate (R00287, EC 3.6.1.9). Catalysed by ectonucleotide pyrophosphatase/phosphodiesterase family member 1/3: ENPP1 (103912687), ENPP3 (103912734).
- Sucrose => D-Glucose + D-Fructose. Sucrose + H2O <=> D-Fructose + D-Glucose (R00801, EC 3.2.1.20). Catalysed by alpha-glucosidase: 103917273; maltase-glucoamylase: 103924874, SI; lysosomal alpha-glucosidase: 103913521; neutral alpha-glucosidase C: GANC.
- D-Fructose => D-Fructose 6-phosphate. ATP + D-Fructose <=> ADP + D-Fructose 6-phosphate (R00760, EC 2.7.1.1). Catalysed by hexokinase: HK1, HKDC1, HK3, HK2.
- beta-D-Glucoside => D-Glucose. beta-D-Glucoside + H2O <=> D-Glucose + ROH (R03527, EC 3.2.1.21). Catalysed by beta-glucosidase: 103920495; beta-glucosidase: 103917013.

[Other genes on the map]
- PGM2 (103914695): phosphoglucomutase-2 [K15779; EC 5.4.2.2, 5.4.2.7]

[Modules complete in this genome]
- Glycogen degradation, glycogen => glucose-6P (M00855)
- Glycogen biosynthesis, glucose-1P => glycogen/starch (M00854)
